# Selenocompound metabolism - Arachidicoccus soli
KEGG pathway ark00450
Organism: Arachidicoccus soli (Prokaryotes > Bacteria > Bacteroidota > Arachidicoccus)
Genes are placed on KEGG's reference pathway by orthology. The organism may not use every step.
Class: Metabolism > Metabolism of other amino acids

Reactions:
* L-Selenocysteine => L-Alanine + Hydrogen selenide. L-Selenocysteine + Reduced acceptor <=> Hydrogen selenide + L-Alanine + Acceptor (R03599, EC 4.4.1.16). Catalysed by cysteine desulfurase / selenocysteine lyase: D6B99_03610, D6B99_16890.
* Selenate => Adenylyl selenate. ATP + Selenate <=> Diphosphate + Adenylyl selenate (R04929, EC 2.7.7.4). Catalysed by sulfate adenylyltransferase subunit 1: D6B99_13770; sulfate adenylyltransferase subunit 2: cysD (D6B99_13775).
* L-Selenocystathionine => Selenohomocysteine. L-Selenocystathionine + H2O <=> Selenohomocysteine + Ammonia + Pyruvate (R04941, EC 4.4.1.13). Catalysed by cysteine-S-conjugate beta-lyase: D6B99_10205.
* Selenohomocysteine => L-Selenomethionine. Selenohomocysteine + 5-Methyltetrahydropteroyltri-L-glutamate <=> L-Selenomethionine + Tetrahydropteroyltri-L-glutamate (R09365, EC 2.1.1.13, 2.1.1.14). Catalysed by 5-methyltetrahydrofolate--homocysteine methyltransferase: D6B99_13945, D6B99_13950; 5-methyltetrahydropteroyltriglutamate--homocysteine methyltransferase: D6B99_13360.
* L-Selenomethionine => Selenomethionyl-tRNA(Met). ATP + L-Selenomethionine + tRNA(Met) <=> AMP + Diphosphate + Selenomethionyl-tRNA(Met) (R04773, EC 6.1.1.10). Catalysed by methionyl-tRNA synthetase: D6B99_13700.
* Selenite => Hydrogen selenide. Hydrogen selenide + 3 NADP+ + 3 H2O <=> Selenite + 3 NADPH + 5 H+ (R03596, EC 1.8.1.9). Catalysed by thioredoxin reductase (NADPH): trxB (D6B99_06445), D6B99_10985.
* Methylselenic acid => Methaneselenol. 2 NADPH + 2 H+ + Methylselenic acid <=> 2 NADP+ + 2 H2O + Methaneselenol (R09372, EC 1.8.1.9). Catalysed by thioredoxin reductase (NADPH): trxB, D6B99_10985.
